CMP-3-deoxy-D-manno-octulosonate biosynthesis in Marinobacter guineae

Class: Nucleotide-sugar biosynthesis. Proteins placed by automatic annotation (unreviewed entries).

Sub-pathway: CMP-3-deoxy-D-manno-octulosonate from 3-deoxy-D-manno-octulosonate and CTP
Step 1 of 1: 3-deoxy-manno-octulosonate cytidylyltransferase (EC 2.7.7.38). Genes: kdsB (CLH62_02260, A0A2G1VI57)
  3-deoxy-alpha-D-manno-oct-2-ulosonate + CTP = CMP-3-deoxy-beta-D-manno-octulosonate + diphosphate [RHEA:23448]
